Organism: Chitinophaga ginsengisoli. Proteins placed by automatic annotation (unreviewed entries).

Other members. Genes: CLV42_119108 (A0A2P8FMX6)

Pathway: methylamine degradation (one-carbon metabolism) in Chitinophaga ginsengisoli.
